# Protein biosynthesis > translation elongation > eEF1 aminoacyl-tRNA binding factor activity > eEF1B eEF1A-GDP-recycling complex > component eEF1B-gamma

Organism: Phyllostachys edulis
Source: MapMan bin assignment (PLAZA 5.0)

Genes assigned to this bin (5):
PH02Gene36266, PH02Gene06120, PH02Gene41763, PH02Gene17147, PH02Gene28298

Identifier: 17.5.1.2.2
Parent bin: Protein biosynthesis > translation elongation > eEF1 aminoacyl-tRNA binding factor activity > eEF1B eEF1A-GDP-recycling complex
